# Lipid metabolism > glycerolipid metabolism > triacylglycerol biosynthesis > phospholipid:diacylglycerol acyltransferase activities

Organism: Beta vulgaris subsp. vulgaris
Source: MapMan bin assignment (MapMan store resource 534)

Lipid metabolism > glycerolipid metabolism > triacylglycerol biosynthesis > phospholipid:diacylglycerol acyltransferase activities > phospholipid:diacylglycerol acyltransferase (PDAT) (2):
bv_002140_gwip bv7_170180_fidn

Identifier: 5.2.3.2
Parent bin: Lipid metabolism > glycerolipid metabolism > triacylglycerol biosynthesis
Child terms with annotated genes: Lipid metabolism > glycerolipid metabolism > triacylglycerol biosynthesis > phospholipid:diacylglycerol acyltransferase activities > phospholipid:diacylglycerol acyltransferase (PDAT) (2)
